Pathway: Oxytocin signaling pathway - Globicephala melas (long-finned pilot whale)
KEGG pathway gmf04921
Organism: Globicephala melas (long-finned pilot whale) (Eukaryotes > Animals > Mammals > Artiodactyla)
Derived from the reference map by orthology, which does not show that the pathway is active here.
Class: Organismal Systems > Endocrine system

[Interactions and regulation (reference wiring, genes placed by orthology)]
  Key: -> activation, -| inhibition, => induced expression, =| repressed expression, --- binding, -+- dissociation, ..> indirect effect, -/- lost interaction, ... state change.
  MAP2K5 -> MAPK7 (phosphorylation)
  MAPK7 => PTGS2; MEF2C; JUN; CCND1; FOS; ELK1
  OXT -> OXTR
  OXTR -> GNAQ; GNAS/138842343 [GNAS]; GNAI1 group (GNAI1, GNAI2, GNAI3, GNAO1); CACNA1C group (CACNA1C, CACNA1D, CACNA1F, CACNA1S, CACNB1, CACNA2D1, CACNA2D2, CACNA2D3, CACNG1, CACNG3, CACNG4, CACNG5, CACNG6, CACNG7, CACNG8)
  OXTR -> RHOA (indirect effect)
  GNAQ -> HRAS/KRAS/NRAS; PLCB3 group (PLCB3, PLCB2, PLCB4, PLCB1)
  GNAQ -| KCNJ2/KCNJ12/KCNJ14
  HRAS/KRAS/NRAS -> RAF1
  RAF1 -> MAP2K1/MAP2K2 (phosphorylation)
  MAP2K1/MAP2K2 -> MAPK1/MAPK3 (phosphorylation)
  MAPK1/MAPK3 -> PLA2G4B group (PLA2G4B, PLA2G4F, PLA2G4D, PLA2G4E, PLA2G4A) (phosphorylation)
  MAPK1/MAPK3 => PTGS2; MEF2C; JUN; CCND1; FOS; ELK1
  PLA2G4B group -> Arachidonate
  PLCB3 group -> Diacylglycerol; D-myo-Inositol 1,4,5-trisphosphate
  D-myo-Inositol 1,4,5-trisphosphate -> ITPR1/ITPR2
  Diacylglycerol -> PRKCA/PRKCB/PRKCG
  PRKCA/PRKCB/PRKCG -> CD38; EEF2K
  PRKCA/PRKCB/PRKCG -> RAF1 (phosphorylation)
  CD38 -> Cyclic ADP-ribose
  Cyclic ADP-ribose -> TRPM2; RYR1/RYR2/RYR3
  EEF2K -| EEF2 (phosphorylation)
  RHOA -> ROCK1/ROCK2
  ROCK1/ROCK2 -| PPP1CA group (PPP1CA, PPP1CB, PPP1CC, PPP1R12A, PPP1R12B) (phosphorylation)
  PPP1CA group -> MYL6B/MYL6/MYL9 (dephosphorylation)
  GNAI1 group -> KCNJ3 group (KCNJ3, KCNJ6, KCNJ9, KCNJ5)
  GNAI1 group -| ADCY1 group (ADCY1, ADCY2, ADCY3, ADCY4, ADCY5, ADCY6, ADCY7, ADCY8, ADCY9)
  GNAI1 group -> PLCB3 group; PIK3CG/PIK3R5/PIK3R6; SRC (indirect effect)
  ADCY1 group -> 3',5'-Cyclic AMP
  3',5'-Cyclic AMP -> PRKACB/PRKACA
  PIK3CG/PIK3R5/PIK3R6 -> EGFR (indirect effect)
  EGFR -> MAPK1/MAPK3 (indirect effect)
  MAPK1/MAPK3 => CDKN1A
  PLCB3 group -> EGFR (indirect effect)
  SRC -> EGFR (indirect effect)
  GNAS/138842343 [GNAS] -> ADCY1 group
  Calcium cation -> PRKCA/PRKCB/PRKCG; CALM2 group (CALM2, CALM3, CALM1, CALML4, 115842197 [CALM], 115849936 [CALM], 115850276 [CALM])
  CALM2 group -> PPP3CC group (PPP3CC, PPP3CB, PPP3CA, PPP3R1); CAMKK2; CAMK1D group (CAMK1D, CAMK1, CAMK1G, CAMK2A, CAMK2G, CAMK2D, CAMK2B, CAMK4); MYLK2/MYLK3/MYLK4
  PPP3CC group -> NFATC1 group (NFATC1, NFATC2, NFATC3, NFATC4) (dephosphorylation)
  NFATC1 group => PTGS2; RGS2; RCAN1
  CAMK1D group -> NOS3
  NOS3 -> Nitric oxide
  Nitric oxide -> GUCY1A2 group (GUCY1A2, GUCY1A1, GUCY1B1, 115866552 [GUCY1B])
  GUCY1A2 group -> 3',5'-Cyclic GMP
  CAMKK2 -> PRKAA2 group (PRKAA2, PRKAA1, PRKAB1, PRKAB2, PRKAG1, PRKAG3, PRKAG2)
  MYLK2/MYLK3/MYLK4 -> MYL6B/MYL6/MYL9 (phosphorylation)
  NPPA -> NPR1/NPR2
  NPR1/NPR2 -> 3',5'-Cyclic GMP
  ACTG1/ACTB/115856409 [ACTB_G1] --- MYL6B/MYL6/MYL9

[Genes]
  MYLK2 (115839218): myosin-light-chain kinase [K00907; EC 2.7.11.18]
  MYLK3 (115840278): myosin-light-chain kinase [K00907; EC 2.7.11.18]
  MYLK4 (115866223): myosin-light-chain kinase [K00907; EC 2.7.11.18]
  CD38 (115857303): (RefSeq) ADP-ribosyl cyclase\/cyclic ADP-ribose hydrolase 1 isoform X1 [K01242; EC 3.2.2.6, 2.4.99.20]
  115842197: calmodulin-like [K02183]
  115849936: calmodulin-1-like [K02183]
  115850276: calmodulin-1-like [K02183]
  CALM2 (115854042): (RefSeq) calmodulin-2 isoform X2 [K02183]
  CALM3 (115862264): (RefSeq) calmodulin-3 [K02183]
  CALM1 (115867335): (RefSeq) calmodulin-1 [K02183]
  CALML4 (138842553): (RefSeq) LOW QUALITY PROTEIN: calmodulin-like protein 4 [K02183]
  PRKCA (115842743): (RefSeq) protein kinase C alpha type [K02677; EC 2.7.11.13]
  HRAS (115849552): (RefSeq) GTPase HRas isoform X1 [K02833]
  EEF2 (115865030): elongation factor 2 [K03234]
  OXTR (115844081): oxytocin receptor [K04229]
  PRKACB (115858306): protein kinase A [K04345; EC 2.7.11.11]
  PRKACA (115865255): protein kinase A [K04345; EC 2.7.11.11]
  PPP3CC (115840115): serine/threonine-protein phosphatase 2B catalytic subunit [K04348; EC 3.1.3.16]
  PPP3CB (115856381): serine/threonine-protein phosphatase 2B catalytic subunit [K04348; EC 3.1.3.16]
  PPP3CA (115858048): serine/threonine-protein phosphatase 2B catalytic subunit [K04348; EC 3.1.3.16]
  EGFR (115860975): epidermal growth factor receptor [K04361; EC 2.7.10.1]
  RAF1 (115844121): RAF proto-oncogene serine/threonine-protein kinase [K04366; EC 2.7.11.1]
  MAP2K1 (115862891): mitogen-activated protein kinase kinase 1 [K04368; EC 2.7.12.2]
  MAP2K2 (115865036): mitogen-activated protein kinase kinase 2 [K04369; EC 2.7.12.2]
  MAPK1 (115841907): mitogen-activated protein kinase 1/3 [K04371; EC 2.7.11.24]
  MAPK3 (115861165): mitogen-activated protein kinase 1/3 [K04371; EC 2.7.11.24]
  ELK1 (115850160): ETS domain-containing protein Elk-1 [K04375]
  FOS (115839720): (RefSeq) protein c-Fos [K04379]
  NFATC1 (115859354): nuclear factor of activated T-cells, cytoplasmic 1 [K04446]
  JUN (115860470): transcription factor AP-1 [K04448]
  MEF2C (115847478): MADS-box transcription enhancer factor 2C [K04454]
  MAP2K5 (115862876): mitogen-activated protein kinase kinase 5 [K04463; EC 2.7.12.2]
  MAPK7 (115855768): mitogen-activated protein kinase 7 [K04464; EC 2.7.11.24]
  CCND1 (115840411): G1/S-specific cyclin-D1 [K04503]
  RHOA (115858857): (RefSeq) transforming protein RhoA [K04513]
  ROCK1 (115845059): Rho-associated protein kinase 1 [K04514; EC 2.7.11.39]
  CAMK2A (115840758): calcium/calmodulin-dependent protein kinase (CaM kinase) II [K04515; EC 2.7.11.17]
  CAMK2G (115856389): calcium/calmodulin-dependent protein kinase (CaM kinase) II [K04515; EC 2.7.11.17]
  CAMK2D (115857192): calcium/calmodulin-dependent protein kinase (CaM kinase) II [K04515; EC 2.7.11.17]
  CAMK2B (115860938): calcium/calmodulin-dependent protein kinase (CaM kinase) II [K04515; EC 2.7.11.17]
  GNAO1 (115847844): guanine nucleotide-binding protein G(o) subunit alpha [K04534]
  GNAI1 (115840856): guanine nucleotide-binding protein G(i) subunit alpha [K04630]
  GNAI2 (115858889): guanine nucleotide-binding protein G(i) subunit alpha [K04630]
  GNAI3 (115859697): guanine nucleotide-binding protein G(i) subunit alpha [K04630]
  GNAS (115844532): guanine nucleotide-binding protein G(s) subunit alpha [K04632]
  138842343: guanine nucleotide-binding protein G(s) subunit alpha [K04632]
  GNAQ (115863786): guanine nucleotide-binding protein G(q) subunit alpha [K04634]
  CACNA1C (115841104): voltage-dependent calcium channel L type alpha-1C [K04850]
  CACNA1D (115858982): voltage-dependent calcium channel L type alpha-1D [K04851]
  CACNA1F (115847133): voltage-dependent calcium channel L type alpha-1F [K04853]
  CACNA1S (115845968): voltage-dependent calcium channel L type alpha-1S [K04857]
  CACNA2D1 (115840914): voltage-dependent calcium channel alpha-2/delta-1 [K04858]
  CACNA2D2 (115858897): voltage-dependent calcium channel alpha-2/delta-2 [K04859]
  CACNA2D3 (115858987): voltage-dependent calcium channel alpha-2/delta-3 [K04860]
  CACNB1 (115843786): voltage-dependent calcium channel beta-1 [K04862]
  CACNG1 (115842740): voltage-dependent calcium channel gamma-1 [K04866]
  CACNG3 (115861109): voltage-dependent calcium channel gamma-3 [K04868]
  CACNG4 (115842742): voltage-dependent calcium channel gamma-4 [K04869]
  CACNG5 (115842729): voltage-dependent calcium channel gamma-5 [K04870]
  CACNG6 (115847751): voltage-dependent calcium channel gamma-6 [K04871]
  CACNG7 (115847750): voltage-dependent calcium channel gamma-7 [K04872]
  CACNG8 (115847768): voltage-dependent calcium channel gamma-8 [K04873]
  ITPR1 (115859112): inositol 1,4,5-triphosphate receptor type 1 [K04958]
  ITPR2 (115839157): inositol 1,4,5-triphosphate receptor type 2 [K04959]
  RYR1 (115862477): ryanodine receptor 1 [K04961]
  RYR2 (115845757): ryanodine receptor 2 [K04962]
  RYR3 (115845924): ryanodine receptor 3 [K04963]
  TRPM2 (115841544): transient receptor potential cation channel subfamily M member 2 [K04977; EC 3.6.1.13]
  KCNJ2 (115842775): potassium inwardly-rectifying channel subfamily J member 2 [K04996]
  KCNJ3 (115851046): potassium inwardly-rectifying channel subfamily J member 3 [K04997]
  KCNJ5 (115844186): potassium inwardly-rectifying channel subfamily J member 5 [K04999]
  KCNJ6 (115865870): potassium inwardly-rectifying channel subfamily J member 6 [K05000]
  KCNJ9 (115844839): potassium inwardly-rectifying channel subfamily J member 9 [K05002]
  KCNJ12 (115855721): potassium inwardly-rectifying channel subfamily J member 12/18 [K05005]
  KCNJ14 (115862216): potassium inwardly-rectifying channel subfamily J member 14 [K05007]
  OXT (115847549): oxytocin-neurophysin 1 [K05243]
  ACTG1 (115845336): actin beta/gamma 1 [K05692]
  ACTB (115847114): actin beta/gamma 1 [K05692]
  115856409: actin beta/gamma 1 [K05692]
  SRC (115839255): (RefSeq) proto-oncogene tyrosine-protein kinase Src isoform X3 [K05704; EC 2.7.10.2]
  PLCB3 (115840589): (RefSeq) 1-phosphatidylinositol 4,5-bisphosphate phosphodiesterase beta-3 [K05858; EC 3.1.4.11]
  PLCB2 (115845249): (RefSeq) 1-phosphatidylinositol 4,5-bisphosphate phosphodiesterase beta-2 isoform X1 [K05858; EC 3.1.4.11]
  PLCB4 (115861605): (RefSeq) 1-phosphatidylinositol 4,5-bisphosphate phosphodiesterase beta-4 isoform X1 [K05858; EC 3.1.4.11]
  PLCB1 (115861608): (RefSeq) 1-phosphatidylinositol 4,5-bisphosphate phosphodiesterase beta-1 isoform X1 [K05858; EC 3.1.4.11]
  CAMK4 (115860252): calcium/calmodulin-dependent protein kinase IV [K05869; EC 2.7.11.17]
  PPP3R1 (115864050): serine/threonine-protein phosphatase 2B regulatory subunit [K06268]
  PPP1CA (115840460): serine/threonine-protein phosphatase PP1 catalytic subunit [K06269; EC 3.1.3.16]
  PPP1CB (115854172): serine/threonine-protein phosphatase PP1 catalytic subunit [K06269; EC 3.1.3.16]
  PPP1CC (115855278): serine/threonine-protein phosphatase PP1 catalytic subunit [K06269; EC 3.1.3.16]
  PPP1R12A (115858421): protein phosphatase 1 regulatory subunit 12A [K06270]
  CDKN1A (115860762): cyclin-dependent kinase inhibitor 1A [K06625]
  PRKAA2 (115860465): (RefSeq) 5'-AMP-activated protein kinase catalytic subunit alpha-2 isoform X1 [K07198; EC 2.7.11.31]
  PRKAA1 (115866503): (RefSeq) 5'-AMP-activated protein kinase catalytic subunit alpha-1 isoform X1 [K07198; EC 2.7.11.31]
  PRKAB1 (115855290): 5'-AMP-activated protein kinase, regulatory beta subunit [K07199]
  PRKAB2 (115859849): 5'-AMP-activated protein kinase, regulatory beta subunit [K07199]
  PRKAG1 (115841370): 5'-AMP-activated protein kinase, regulatory gamma subunit [K07200]
  PRKAG3 (115846487): 5'-AMP-activated protein kinase, regulatory gamma subunit [K07200]
  PRKAG2 (115851873): 5'-AMP-activated protein kinase, regulatory gamma subunit [K07200]
  CAMKK2 (115855259): calcium/calmodulin-dependent protein kinase kinase 2 [K07359; EC 2.7.11.17]
  KRAS (115839163): (RefSeq) GTPase KRas isoform X2 [K07827]
  NRAS (115859783): (RefSeq) GTPase NRas [K07828]
  ADCY1 (115860958): adenylate cyclase 1 [K08041; EC 4.6.1.1]
  ADCY2 (115853197): adenylate cyclase 2 [K08042; EC 4.6.1.1]
  ADCY3 (115854254): adenylate cyclase 3 [K08043; EC 4.6.1.1]
  ADCY4 (115852165): adenylate cyclase 4 [K08044; EC 4.6.1.1]
  ADCY5 (115854405): adenylate cyclase 5 [K08045; EC 4.6.1.1]
  ADCY6 (115841380): adenylate cyclase 6 [K08046; EC 4.6.1.1]
  ADCY7 (115840303): adenylate cyclase 7 [K08047; EC 4.6.1.1]
  ADCY8 (115863242): adenylate cyclase 8 [K08048; EC 4.6.1.1]
  ADCY9 (115848149): adenylate cyclase 9 [K08049; EC 4.6.1.1]
  EEF2K (115861084): elongation factor 2 kinase [K08292; EC 2.7.11.20]
  CAMK1D (115842241): calcium/calmodulin-dependent protein kinase I [K08794; EC 2.7.11.17]
  CAMK1 (115844071): calcium/calmodulin-dependent protein kinase I [K08794; EC 2.7.11.17]
  CAMK1G (115861793): calcium/calmodulin-dependent protein kinase I [K08794; EC 2.7.11.17]
  PTGS2 (115861843): prostaglandin-endoperoxide synthase 2 [K11987; EC 1.14.99.1]
  GUCY1A2 (115841763): guanylate cyclase soluble subunit alpha [K12318; EC 4.6.1.2]
  GUCY1A1 (115858153): guanylate cyclase soluble subunit alpha [K12318; EC 4.6.1.2]
  GUCY1B1 (115858152): guanylate cyclase soluble subunit beta [K12319; EC 4.6.1.2]
  115866552: guanylate cyclase soluble subunit beta [K12319; EC 4.6.1.2]
  NPR1 (115844775): atrial natriuretic peptide receptor 1 [K12323; EC 4.6.1.2]
  NPR2 (115867835): atrial natriuretic peptide receptor 2 [K12324; EC 4.6.1.2]
  PPP1R12B (115846008): protein phosphatase 1 regulatory subunit 12B [K12329]
  NPPA (115858123): natriuretic peptide A [K12334]
  MYL6B (115858610): myosin light chain 6 [K12751]
  MYL6 (115858612): myosin light chain 6 [K12751]
  MYL9 (115839269): myosin regulatory light chain 9 [K12755]
  NOS3 (115851851): nitric-oxide synthase, endothelial [K13242; EC 1.14.13.39]
  PLA2G4B (115845254): cytosolic phospholipase A2 [K16342; EC 3.1.1.4]
  PLA2G4F (115845266): cytosolic phospholipase A2 [K16342; EC 3.1.1.4]
  PLA2G4D (115845280): cytosolic phospholipase A2 [K16342; EC 3.1.1.4]
  PLA2G4E (115845299): cytosolic phospholipase A2 [K16342; EC 3.1.1.4]
  PLA2G4A (115861842): cytosolic phospholipase A2 [K16342; EC 3.1.1.4]
  NFATC2 (115843233): nuclear factor of activated T-cells, cytoplasmic 2 [K17332]
  NFATC3 (115856910): nuclear factor of activated T-cells, cytoplasmic 3 [K17333]
  NFATC4 (115852166): nuclear factor of activated T-cells, cytoplasmic 4 [K17334]
  ROCK2 (115846108): Rho-associated protein kinase 2 [K17388; EC 2.7.11.39]
  RCAN1 (115865798): (RefSeq) calcipressin-1 isoform X1 [K17901]
  RGS2 (115867751): regulator of G-protein signaling 2 [K18154]
  PRKCB (115861107): classical protein kinase C beta type [K19662; EC 2.7.11.13]
  PRKCG (115847731): classical protein kinase C gamma type [K19663; EC 2.7.11.13]
  PIK3CG (115840901): (RefSeq) phosphatidylinositol 4,5-bisphosphate 3-kinase catalytic subunit gamma isoform isoform X1 [K21289; EC 2.7.1.153]
  PIK3R5 (115855832): (RefSeq) phosphoinositide 3-kinase regulatory subunit 5 isoform X1 [K21290]
  PIK3R6 (115855833): (RefSeq) phosphoinositide 3-kinase regulatory subunit 6 isoform X1 [K21290]
